AGORA2 Lactobacillus iners ATCC 55195: Nucleotide sugar metabolism
Organism: Lactobacillus iners ATCC 55195
3 reactions and 6 genes.
Reactions are grouped by the subsystem they have in other AGORA2 strains.

- CDP-3,6-dideoxy-D-glucose <-> CDP-3,6-dideoxy-D-mannose in the cytoplasm. CDP-3,6-dideoxy-D-glucose 2-epimerase, encoded by WP_006736955.1 or HMPREF9223_RS03145.
- ADP + H+ + alpha-D-Ribose 5-phosphate <-> ADPribose + phosphate in the cytoplasm. ADP:D-ribose-5-phosphate adenylyltransferase, encoded by HMPREF9223_RS04025 or tagD [WP_006730627.1].
- ATP + alpha-D-Ribose 5-phosphate <-> ADP + H+ + D-Ribose 1,5-bisphosphate in the cytoplasm. ATP:D-ribose-5-phosphate 1-phosphotransferase, encoded by G6Z82_RS04365 [WP_006729221.1] or HMPREF9223_RS03565.

Genes: WP_006736955.1, HMPREF9223_RS03145, HMPREF9223_RS04025, tagD, G6Z82_RS04365, HMPREF9223_RS03565